EMBL GEMs Lentibacillus jeotgali Grbi: Fatty Acid Degradation
Organism: Lentibacillus jeotgali Grbi
3 reactions and 7 genes.
The model file names no subsystems; reactions are grouped by the subsystem or pathway that their identifiers have in BiGG, VMH, KEGG or MetaCyc, so a group may be only a fragment of its pathway.

- Crotonoyl-CoA + H+ + NADH → Butanoyl-CoA + NAD+ in the cytosol. Acyl-CoA dehydrogenase (butanoyl-CoA) (EC 1.3.99.2), encoded by WP_010530739.1 or WP_010531553.1 or WP_010531554.1 or WP_010532202.1.
- H+ + Trans-Hex-2-enoyl-CoA + NADH → Hexanoyl-CoA (n-C6:0CoA) + NAD+ in the cytosol. Acyl-CoA dehydrogenase (hexanoyl-CoA) (EC 1.3.1.44), encoded by WP_010531553.1 or WP_010531554.1.
- ATP + CoA + Tetradecanoate (n-C14:0) → AMP + Diphosphate + Tetradecanoyl-CoA (n-C14:0CoA) in the cytosol. Fatty acid  CoA ligase  tetradecanoate, encoded by WP_010529891.1 or WP_010530740.1 or WP_010532452.1.

Genes: WP_010530739.1, WP_010531553.1, WP_010531554.1, WP_010532202.1, WP_010529891.1, WP_010530740.1, WP_010532452.1